Organism: Cupriavidus gilardii J11. Proteins placed by automatic annotation (unreviewed entries).

Sub-pathway: malonyl-CoA from acetyl-CoA
Step 1 of 1: biotin carboxylase (EC 6.3.4.14). Genes: L602_000900000530 (A0A562B134)
  N(6)-biotinyl-L-lysyl-[protein] + hydrogencarbonate + ATP = N(6)-carboxybiotinyl-L-lysyl-[protein] + ADP + phosphate + H(+) [RHEA:13501]
Step 1 of 1: acetyl-CoA carboxytransferase (EC 2.1.3.15). Genes: accA (L602_001300000410, A0A562BT09), accD (L602_000100000220, A0A562BVC0)
  N(6)-carboxybiotinyl-L-lysyl-[protein] + acetyl-CoA = N(6)-biotinyl-L-lysyl-[protein] + malonyl-CoA [RHEA:54728]

Pathway: malonyl-CoA biosynthesis (lipid metabolism) in Cupriavidus gilardii J11.
